MapMan bin: Amino acid metabolism > degradation > branched-chain amino acid > leucine > hydroxymethylglutaryl-CoA lyase
Species: Tarenaya hassleriana
Database: MapMan bin assignment (PLAZA 5.0)
Identifier: 4.2.7.5.2
Parent bin: Amino acid metabolism > degradation > branched-chain amino acid > leucine

Genes assigned to this bin (2):
- THA.LOC104816941
- THA.LOC104800457
